One subsystem of Path2Models BMID000000141781, a genome-scale metabolic model of Burkholderia sp. (strain CCGE1002): 30 reactions and 53 genes.
The model assigns no subsystems; reactions are grouped by the KEGG pathway of their KEGG reaction, so a group may be only a fragment of its pathway. Arrows are two-way because the pipeline did not curate directions.

- beta-D-fructofuranose 6-phosphate(2-) <-> alpha-D-glucose 6-phosphate(2-) in the intracellular. alpha-D-Glucose 6-phosphate ketol-isomerase (EC 5.3.1.9), encoded by BC1002_1463 or MetaCyc_GJ7J_1487_MONOMER. KEGG R02740.
- alpha-D-glucose 6-phosphate(2-) <-> alpha-D-glucose 1-phosphate(2-) in the intracellular. alpha-D-Glucose 1-phosphate 1,6-phosphomutase (EC 5.4.2.10, 5.4.2.2, 5.4.2.5, 5.4.2.6, 5.4.2.8), encoded by BC1002_0655 or MetaCyc_GJ7J_661_MONOMER. KEGG R00959.
- H(+) + diphosphate(3-) + UDP-D-glucose(2-) <-> H(+) + UTP (3-) + alpha-D-glucose 1-phosphate(2-) in the intracellular. UTP:alpha-D-glucose-1-phosphate uridylyltransferase (EC 2.7.7.9), encoded by BC1002_1528 or BC1002_2039 or MetaCyc_GJ7J_5021_MONOMER or MetaCyc_GJ7J_1552_MONOMER or MetaCyc_GJ7J_2074_MONOMER. KEGG R00289.
- H(+) + ATP + alpha-D-glucose 1-phosphate(2-) <-> diphosphate(3-) + ADP-D-glucose in the intracellular. ATP:alpha-D-glucose-1-phosphate adenylyltransferase (EC 2.7.7.27), encoded by BC1002_1105 or MetaCyc_GJ7J_1121_MONOMER. KEGG R00948.
- linear maltodextrin + ADP <-> ADP-D-glucose + linear maltodextrin in the intracellular. ADP-glucose:1,4-alpha-D-glucan 4-alpha-D-glucosyltransferase (EC 2.4.1.21), encoded by BC1002_1104. KEGG R02421, R06049.
- linear maltodextrin <-> starch in the intracellular. 1,4-alpha-D-Glucan:1,4-alpha-D-glucan 6-alpha-D-(1,4-alpha-D-glucano)-transferase (EC 2.4.1.18), encoded by BC1002_5228. KEGG R02110, R06186.
- starch <-> starch + H2O in the intracellular. 1,4-alpha-D-Glucan glucanohydrolase (EC 3.2.1.1), encoded by BC1002_5229 or BC1002_6503. KEGG R02108, R06209.
- linear maltodextrin + alpha-D-glucose 1-phosphate(2-) <-> starch + phosphate in the intracellular. 1,4-alpha-D-Glucan:orthophosphate alpha-D-glucosyltransferase (EC 2.4.1.1), encoded by BC1002_1249 or BC1002_3431. KEGG R02111, R06185.
- alpha,alpha-trehalose <-> starch in the intracellular. R09995, encoded by BC1002_1248 or BC1002_3898 or BC1002_5224 or BC1002_5226 or BC1002_5227. KEGG R09995.
- maltose <-> D-glucopyranose + linear maltodextrin in the intracellular. 1,4-alpha-D-Glucan:1,4-alpha-D-glucan 4-alpha-D-glycosyltransferase (EC 2.4.1.25), encoded by BC1002_5225 or BC1002_6504. KEGG R05196, R06069.
- linear maltodextrin + phosphate <-> alpha-maltose 1-phosphate + linear maltodextrin in the intracellular. alpha-maltose 1-phosphate:(1->4)-alpha-D-glucan 4-alpha-D-maltosyltransferase (EC 2.4.99.16), encoded by BC1002_5230. KEGG R09994.
- alpha,alpha-trehalose + H2O <-> 2 D-glucopyranose in the intracellular. alpha,alpha-trehalose glucohydrolase (EC 3.2.1.28), encoded by BC1002_6168 or BC1002_6222. KEGG R00010, R06103.
- H(+) + alpha,alpha-trehalose + ADP <-> D-glucopyranose + ADP-D-glucose in the intracellular. ADP-glucose: D-glucose 1-alpha-D-glucosyltransferase (EC 2.4.1.245), encoded by MetaCyc_GJ7J_5310_MONOMER. KEGG R08946.
- H(+) + alpha-D-glucose 6-phosphate(2-) + ADP <-> ATP + alpha-D-glucose in the intracellular. ATP:alpha-D-glucose 6-phosphotransferase (EC 2.7.1.1, 2.7.1.2), encoded by BC1002_0740 or BC1002_5018. KEGG R01786.
- sucrose + H2O <-> beta-D-fructofuranose + alpha-D-glucose in the intracellular. sucrose alpha-glucohydrolase (EC 3.2.1.20, 3.2.1.21, 3.2.1.22, 3.2.1.26, 3.2.1.48), encoded by BC1002_6504. KEGG R00802, R06088.
- H2O + D-glucoside <-> a primary alcohol + alpha-D-glucose in the intracellular. D-Glucoside glucohydrolase (EC 3.2.1.21), encoded by BC1002_3515 or BC1002_4709 or BC1002_4775 or BC1002_6300 or BC1002_6309. KEGG R03527.
- maltose + H2O <-> 2 alpha-D-glucose in the intracellular. maltose glucohydrolase (EC 3.2.1.20), encoded by BC1002_6504 or BC1002_5225. KEGG R00028, R06084.
- H2O + alpha-D-glucose 6-phosphate(2-) <-> phosphate + alpha-D-glucose in the intracellular. alpha-D-Glucose 6-phosphate phosphohydrolase (EC 3.1.3.9), encoded by BC1002_0740 or BC1002_5018. KEGG R01788.
- H(+) + ADP + beta-D-fructofuranose 6-phosphate(2-) <-> beta-D-fructofuranose + ATP in the intracellular. ATP:D-fructose 6-phosphotransferase (EC 2.7.1.1, 2.7.1.4), encoded by BC1002_0168. KEGG R00760, R00867.
- H(+) + sucrose + UDP <-> beta-D-fructofuranose + UDP-D-glucose(2-) in the intracellular. UDP-glucose:D-fructose 2-alpha-D-glucosyltransferase (EC 2.4.1.13), no gene assigned. KEGG R00806, R06036.
- H2O + UDP-D-glucose(2-) + 2 NAD(+) <-> 3 H(+) + 2 NADH(2-) + UDP-alpha-D-glucuronate(3-) in the intracellular. UDP-glucose:NAD+ 6-oxidoreductase (EC 1.1.1.22), encoded by BC1002_1501 or BC1002_2227 or MetaCyc_GJ7J_1525_MONOMER or MetaCyc_GJ7J_2270_MONOMER. KEGG R00286.
- UDP + Cellulose <-> UDP-D-glucose(2-) + Cellulose in the intracellular. UDP-glucose:glycogen 4-alpha-D-glucosyltransferase (EC 2.4.1.12), encoded by BC1002_1067 or BC1002_3564. KEGG R02889, R06023.
- H2O + Cellulose <-> beta-D-glucose + Cellulose in the intracellular. 1,4-beta-D-Glucan glucohydrolase (EC 3.2.1.21), encoded by BC1002_3515 or BC1002_4709 or BC1002_4775 or BC1002_6300 or BC1002_6309. KEGG R02887, R06077.
- H2O + cellobiose <-> 2 beta-D-glucose in the intracellular. cellobiose glucohydrolase (EC 3.2.1.21), encoded by BC1002_3515 or BC1002_4709 or BC1002_4775 or BC1002_6300 or BC1002_6309. KEGG R00026.
- H2O + Cellulose <-> cellobiose + Cellulose in the intracellular. 1,4-(1,3;1,4)-beta-D-Glucan 4-glucanohydrolase (EC 3.2.1.4, 3.2.1.91), encoded by BC1002_1062 or BC1002_3562. KEGG R02886.
- H(+) + UDP + alpha,alpha-trehalose 6-phosphate(2-) <-> alpha-D-glucose 6-phosphate(2-) + UDP-D-glucose(2-) in the intracellular. UDPglucose:D-glucose-6-phosphate 1-alpha-D-glucosyltransferase (EC 2.4.1.15), encoded by BC1002_0820 or BC1002_1492 or BC1002_2111 or MetaCyc_GJ7J_828_MONOMER or MetaCyc_GJ7J_1516_MONOMER or MetaCyc_GJ7J_2149_MONOMER. KEGG R02737, R06226.
- H2O + alpha,alpha-trehalose 6-phosphate(2-) <-> alpha,alpha-trehalose + phosphate in the intracellular. Trehalose-6-phosphate phosphohydrolase (EC 3.1.3.12), encoded by BC1002_2112 or MetaCyc_GJ7J_2150_MONOMER. KEGG R02778, R06228.
- alpha,alpha-trehalose <-> maltose in the intracellular. Maltose alpha-D-glucosylmutase (EC 5.4.99.16, 5.4.99.6), encoded by BC1002_5229 or BC1002_6503. KEGG R01557, R06218.
- beta-D-glucose 1-phosphate(2-) <-> beta-D-glucose 6-phosphate(2-) in the intracellular. beta-D-Glucose 1-phosphate 1,6-phosphomutase (EC 5.4.2.6), no gene assigned. KEGG R02728.
- H2O + 1,4-beta-D-Xylan <-> D-xylose + 1,4-beta-D-Xylan in the intracellular. D-xylose xylohydrolase (EC 3.2.1.37), encoded by BC1002_5326. KEGG R01433, R06203.

Genes: BC1002_1463, MetaCyc_GJ7J_1487_MONOMER, BC1002_0655, MetaCyc_GJ7J_661_MONOMER, BC1002_0740, BC1002_5018, BC1002_1528, BC1002_2039, MetaCyc_GJ7J_5021_MONOMER, MetaCyc_GJ7J_1552_MONOMER, MetaCyc_GJ7J_2074_MONOMER, BC1002_1501, BC1002_2227, MetaCyc_GJ7J_1525_MONOMER, MetaCyc_GJ7J_2270_MONOMER, BC1002_0168, BC1002_3515, BC1002_4709, BC1002_4775, BC1002_6300, BC1002_6309, BC1002_5326, BC1002_6504, BC1002_1062, BC1002_3562, BC1002_1067, BC1002_3564, BC1002_0820, BC1002_1492, BC1002_2111, MetaCyc_GJ7J_828_MONOMER, MetaCyc_GJ7J_1516_MONOMER, MetaCyc_GJ7J_2149_MONOMER, BC1002_1105, MetaCyc_GJ7J_1121_MONOMER, BC1002_5228, BC1002_2112, MetaCyc_GJ7J_2150_MONOMER, BC1002_6168, BC1002_6222, BC1002_5229, BC1002_6503, BC1002_5225, BC1002_1249, BC1002_3431, BC1002_1104, BC1002_5230, BC1002_1248, BC1002_3898, BC1002_5224, BC1002_5226, BC1002_5227, MetaCyc_GJ7J_5310_MONOMER

Subsystem: Starch and sucrose metabolism